A KEGG organism pathway
Organism: Bizionia sp. M204 (Prokaryotes > Bacteria > Bacteroidota > Bizionia)
Derived from the reference map by orthology, which does not show that the pathway is active here.

[Reactions]
- Trinitrotoluene => 4-Hydroxylamino-2,6-dinitrotoluene. Trinitrotoluene + 2 NADPH + 2 H+ <=> 4-Hydroxylamino-2,6-dinitrotoluene + 2 NADP+ + H2O (R08014, EC 1.-.-.-). Catalysed by N-ethylmaleimide reductase: GMA17_04750.
- Trinitrotoluene => 4-Hydroxylamino-2,6-dinitrotoluene. Trinitrotoluene + 2 NADH + 2 H+ <=> 4-Hydroxylamino-2,6-dinitrotoluene + 2 NAD+ + H2O (R08017, EC 1.-.-.-). Catalysed by N-ethylmaleimide reductase: GMA17_04750.
- Trinitrotoluene => 2-Hydroxylamino-4,6-dinitrotoluene. Trinitrotoluene + 2 NADH + 2 H+ <=> 2-Hydroxylamino-4,6-dinitrotoluene + 2 NAD+ + H2O (R08042, EC 1.-.-.-). Catalysed by N-ethylmaleimide reductase: GMA17_04750.

The pathway described above: Nitrotoluene degradation - Bizionia sp. M204
KEGG pathway bia00633
Class: Metabolism > Xenobiotics biodegradation and metabolism
